Pathway: Pyruvate metabolism - Rhodoferax mekongensis
KEGG pathway rmk00620
Organism: Rhodoferax mekongensis (Prokaryotes > Bacteria > Betaproteobacteria > Rhodoferax)
The steps and any description are KEGG's general ones. This genome's genes are matched to them by orthology.
Class: Metabolism > Carbohydrate metabolism

Pyruvate oxidation, pyruvate => acetyl-CoA (module M00307, complete in this genome)
1) Pyruvate + Thiamin diphosphate => 2-(alpha-Hydroxyethyl)thiamine diphosphate. Pyruvate + Thiamin diphosphate <=> 2-(alpha-Hydroxyethyl)thiamine diphosphate + CO2 (R00014, EC 1.2.4.1). Catalysed by pyruvate dehydrogenase E1 component: aceE (RAN89_10960).
2) 2-(alpha-Hydroxyethyl)thiamine diphosphate + Enzyme N6-(lipoyl)lysine <=> [Dihydrolipoyllysine-residue acetyltransferase] S-acetyldihydrolipoyllysine + Thiamin diphosphate (R03270, EC 1.2.4.1). Catalysed by pyruvate dehydrogenase E1 component: aceE.
3) [Dihydrolipoyllysine-residue acetyltransferase] S-acetyldihydrolipoyllysine <=> Acetyl-CoA + Enzyme N6-(dihydrolipoyl)lysine. Acetyl-CoA + Enzyme N6-(dihydrolipoyl)lysine <=> CoA + [Dihydrolipoyllysine-residue acetyltransferase] S-acetyldihydrolipoyllysine (R02569, EC 2.3.1.12). Catalysed by pyruvate dehydrogenase E2 component (dihydrolipoyllysine-residue acetyltransferase): aceF (RAN89_10965).
* Alternative to steps 1-3: Pyruvate => Acetyl-CoA. Pyruvate + CoA + NAD+ <=> Acetyl-CoA + CO2 + NADH + H+ (R00209, EC 1.2.1.104). Catalysed by pyruvate dehydrogenase E1 component: aceE; dihydrolipoyl dehydrogenase: lpdA (RAN89_10970), lpdA (RAN89_11195); pyruvate dehydrogenase E2 component (dihydrolipoyllysine-residue acetyltransferase): aceF.
4) Enzyme N6-(dihydrolipoyl)lysine <=> Enzyme N6-(lipoyl)lysine. Enzyme N6-(dihydrolipoyl)lysine + NAD+ <=> Enzyme N6-(lipoyl)lysine + NADH + H+ (R07618, EC 1.8.1.4). Catalysed by dihydrolipoyl dehydrogenase: lpdA.

CAM (Crassulacean acid metabolism), dark (module M00168, complete in this genome)
1) Phosphoenolpyruvate + CO2 => Oxaloacetate. Orthophosphate + Oxaloacetate <=> H2O + Phosphoenolpyruvate + CO2 (R00345, EC 4.1.1.31). Catalysed by phosphoenolpyruvate carboxylase: ppc (RAN89_08755).
2) Oxaloacetate <=> (S)-Malate. (S)-Malate + NAD+ <=> Oxaloacetate + NADH + H+ (R00342, EC 1.1.1.37). Catalysed by malate dehydrogenase: RAN89_09095.

Further reactions
* (S)-Malate <=> Pyruvate + CO2. (S)-Malate + NADP+ <=> Pyruvate + CO2 + NADPH + H+ (R00216, EC 1.1.1.40). Catalysed by malate dehydrogenase (oxaloacetate-decarboxylating)(NADP+): RAN89_03350.
* Pyruvate <=> Phosphoenolpyruvate. ATP + Pyruvate + H2O <=> AMP + Phosphoenolpyruvate + Orthophosphate (R00199, EC 2.7.9.2). Catalysed by pyruvate, water dikinase: ppsA (RAN89_13325).
* Phosphoenolpyruvate => Pyruvate. ATP + Pyruvate <=> ADP + Phosphoenolpyruvate (R00200, EC 2.7.1.40). Catalysed by pyruvate kinase: pyk (RAN89_04070).
* Acetate <=> Acetyl adenylate. ATP + Acetate <=> Diphosphate + Acetyl adenylate (R00316, EC 6.2.1.1). Catalysed by acetyl-CoA synthetase: acs (RAN89_10350), RAN89_16785.
* Acetyl adenylate <=> Acetyl-CoA. Acetyl adenylate + CoA <=> AMP + Acetyl-CoA (R00236, EC 6.2.1.1). Catalysed by acetyl-CoA synthetase: acs, RAN89_16785.
* Acetyl-CoA => Acetoacetyl-CoA. 2 Acetyl-CoA <=> CoA + Acetoacetyl-CoA (R00238, EC 2.3.1.9). Catalysed by acetyl-CoA C-acetyltransferase: RAN89_11405, RAN89_12915, RAN89_16235, RAN89_18400, RAN89_18475.
* Acetyl-CoA => (S)-Malate. (S)-Malate + CoA <=> Acetyl-CoA + H2O + Glyoxylate (R00472, EC 2.3.3.9). Catalysed by malate synthase: RAN89_04550.
* Acetate <=> Acetyl-CoA. Succinyl-CoA + Acetate <=> Acetyl-CoA + Succinate (R10343, EC 2.8.3.18). Catalysed by succinyl-CoA:acetate CoA-transferase: RAN89_05770.
* Acetyl-CoA => Malonyl-CoA. ATP + Acetyl-CoA + HCO3- <=> ADP + Orthophosphate + Malonyl-CoA (R00742, EC 6.4.1.2). Catalysed by acetyl-CoA carboxylase, biotin carboxylase subunit: accC (RAN89_05705); acetyl-CoA carboxylase carboxyl transferase subunit alpha: RAN89_10920; acetyl-CoA carboxylase carboxyl transferase subunit beta: accD (RAN89_08995); acetyl-CoA carboxylase biotin carboxyl carrier protein: accB (RAN89_05700).
* Acetyl-CoA => alpha-Isopropylmalate. alpha-Isopropylmalate + CoA <=> Acetyl-CoA + 3-Methyl-2-oxobutanoic acid + H2O (R01213, EC 2.3.3.13). Catalysed by 2-isopropylmalate synthase: leuA (RAN89_07600), RAN89_10295.
* (R)-Lactate => Pyruvate. (R)-Lactate + 2 Ferricytochrome c <=> Pyruvate + 2 Ferrocytochrome c + 2 H+ (R00197, EC 1.1.2.4). Catalysed by D-lactate dehydrogenase (cytochrome): RAN89_02720.
* Phosphoenolpyruvate => Pyruvate. Nucleoside triphosphate + Pyruvate <=> NDP + Phosphoenolpyruvate (R02320, EC 2.7.1.40). Catalysed by pyruvate kinase: pyk.
* Oxaloacetate <=> Phosphoenolpyruvate. GTP + Oxaloacetate <=> GDP + Phosphoenolpyruvate + CO2 (R00431, EC 4.1.1.32). Catalysed by phosphoenolpyruvate carboxykinase (GTP): RAN89_02100.
* Oxaloacetate <=> Phosphoenolpyruvate. ITP + Oxaloacetate <=> IDP + Phosphoenolpyruvate + CO2 (R00726, EC 4.1.1.32). Catalysed by phosphoenolpyruvate carboxykinase (GTP): RAN89_02100.
* (S)-Malate <=> Fumarate. (S)-Malate <=> Fumarate + H2O (R01082, EC 4.2.1.2). Catalysed by fumarate hydratase, class I: RAN89_10345.
* Ethanol <=> Acetaldehyde. Ethanol + NADP+ <=> Acetaldehyde + NADPH + H+ (R00746, EC 1.1.1.2). Catalysed by alcohol/geraniol dehydrogenase (NADP+): RAN89_08250.
* Acetaldehyde <=> Acetate. Acetaldehyde + NAD+ + H2O <=> Acetate + NADH + H+ (R00710, EC 1.2.1.3). Catalysed by aldehyde dehydrogenase (NAD+): RAN89_11155.
* Acetaldehyde <=> Acetate. Acetaldehyde + NADP+ + H2O <=> Acetate + NADPH + H+ (R00711, EC 1.2.1.-). Catalysed by aldehyde dehydrogenase: RAN89_04175.
* Ethanol <=> Acetaldehyde. Ethanol + NAD+ <=> Acetaldehyde + NADH + H+ (R00754, EC 1.1.1.1). Catalysed by S-(hydroxymethyl)glutathione dehydrogenase / alcohol dehydrogenase: RAN89_04450; alcohol dehydrogenase, propanol-preferring: RAN89_15070.
* (R)-S-Lactoylglutathione => (R)-Lactate. (R)-S-Lactoylglutathione + H2O <=> Glutathione + (R)-Lactate (R01736, EC 3.1.2.6). Catalysed by hydroxyacylglutathione hydrolase: gloB (RAN89_10165).
* (R)-Lactaldehyde <=> Methylglyoxal. (R)-Lactaldehyde + NAD+ <=> Methylglyoxal + NADH + H+ (R02527, EC 1.1.1.79). Catalysed by glyoxylate/hydroxypyruvate reductase: RAN89_18410.
* (R)-S-Lactoylglutathione <=> Methylglyoxal. (R)-S-Lactoylglutathione <=> Glutathione + Methylglyoxal (R02530, EC 4.4.1.5). Catalysed by lactoylglutathione lyase: RAN89_10695, gloA (RAN89_16370).

Other genes on the map
* RAN89_08610: alpha-hydroxy acid oxidase [K29125; EC 1.1.5.15]
* RAN89_14085: D-glycerate dehydrogenase [K00090; EC 1.1.1.79, 1.1.1.81, 1.1.1.215]

Modules complete in this genome
* CAM (Crassulacean acid metabolism), dark (M00168)
* Pyruvate oxidation, pyruvate => acetyl-CoA (M00307)
